Sterol biosynthesis

Organism: Saccharum spontaneum
Source: Plant Reactome R-SSP-1119370; GO: sterol biosynthetic process (GO:0016126)

Inferred computationally, by protein orthology, from the curated rice pathway; names of forms and residue numbers follow that pathway's proteins.

Part of: Secondary metabolism

Steps, following the curated links (steps without a link are placed after those that make their inputs):

1. Sterol 14-demethylase
NADPH + O2 + obtusifoliol + H+ -> H2O + NADP+ + HCOOH + (4alpha)-methyl-(5alpha)-ergosta-8,14,24(28)-trien-3beta-ol
Location: cytosol
Enzyme or catalyst: Homologues of cytochrome P450 (LOC_OS05G34380.1), sterol 14-demethylase activity (EC 1.14.14.154)
Where:
  HCOOH = formate
  Homologues of cytochrome P450 (LOC_OS05G34380.1) = any of Sspon.06G0015820-1A, Sspon.06G0015790-2C
Followed by: step 2

2. (4alpha)-methyl-(5alpha)-ergosta-8,14,24(28)-trien-3beta-ol+NADPH->4alpha-methylfecosterol+NADP+
(4alpha)-methyl-(5alpha)-ergosta-8,14,24(28)-trien-3beta-ol + NADPH -> 4alpha-methylfecosterol + NADP+
Location: cytosol
Enzyme or catalyst: Homologues of delta14-sterol reductase (LOC_OS01G25189.1), Delta14-sterol reductase activity (EC 1.3.1.70)
Where:
  Homologues of delta14-sterol reductase (LOC_OS01G25189.1) = any of Sspon.02G0018900-4D, Sspon.02G0018900-3C
Followed by: step 3

3. 4alpha-methylfecosterol->24-methylenelophenol
4alpha-methylfecosterol -> 24-methylenelophenol
Location: cytosol
Enzyme or catalyst: Homologues of 3-beta-hydroxysteroid-Delta-isomerase (LOC_OS01G01369.1), cholestenol delta-isomerase activity (EC 5.3.3.5)
Where:
  24-methylenelophenol = 24-methylidenelophenol
  Homologues of 3-beta-hydroxysteroid-Delta-isomerase (LOC_OS01G01369.1) = any of Sspon.03G0018170-1P, Sspon.03G0018170-1T, Sspon.03G0018170-2B, Sspon.03G0018170-3C, Sspon.03G0018170-3T
Followed by: step 4

4. 24-methylenesterol C-methyltransferase
24-methylenelophenol + AdoMet -> 24-ethylidenelophenol + AdoHcy
Location: cytosol
Enzyme or catalyst: Homologues of C-methyltransferase (LOC_OS03G04340.1), 24-methylenesterol C-methyltransferase activity (EC 2.1.1.143)
Where:
  AdoMet = S-adenosyl-L-methionine zwitterion
  24-ethylidenelophenol = (Z)-24-ethylidenelophenol
  AdoHcy = S-adenosyl-L-homocysteine zwitterion
  Homologues of C-methyltransferase (LOC_OS03G04340.1) = any of Sspon.01G0002050-3C, Sspon.01G0002050-1A, Sspon.01G0002050-2B, Sspon.01G0002050-4D

5. Farnesyl-diphosphate farnesyltransferase
FAPP -> PPi + PSQPP
Location: cytosol
Enzyme or catalyst: Sspon.01G0030500-1P, obsolete farnesyl-diphosphate farnesyltransferase activity (EC 2.5.1.21)
Where:
  FAPP = 2-trans,6-trans-farnesyl diphosphate(3-)
  PSQPP = presqualene diphosphate
Followed by: step 6

6. presqualene diphosphate+NAD(P)H->squalene+NAD(P)++diphosphate
PSQPP + NAD(P)H -> SQNE + NAD(P)+ + PPi
Location: cytosol
Enzyme or catalyst: Sspon.01G0030500-1P, obsolete farnesyl-diphosphate farnesyltransferase activity (EC 2.5.1.21)
Where:
  NAD(P)H = any of NADH, NADPH
  SQNE = squalene
  NAD(P)+ = any of NAD+, NADP+

7. Cycloartenol synthase
SQOX -> cycloartenol
Location: cytosol
Enzyme or catalyst: Homologues of cycloartenol synthase (LOC_OS11G18340.1), cycloartenol synthase activity (EC 5.4.99.8)
Where:
  SQOX = (S)-2,3-epoxysqualene
  Homologues of cycloartenol synthase (LOC_OS11G18340.1) = any of Sspon.01G0022550-1A, Sspon.01G0022570-1A, Sspon.01G0022540-2D
Followed by: step 8

8. S-adenosyl-L-methionine+cycloartenol->S-adenosyl-L-homocysteine+24-methylenecycloartenol
AdoMet + cycloartenol -> AdoHcy + 24-methylenecycloartenol
Location: cytosol
Enzyme or catalyst: Homologues of cycloartenol-C-24-methyltransferase 1 (LOC_OS07G10600.1), sterol 24-C-methyltransferase activity (EC 2.1.1.41)
Where:
  Homologues of cycloartenol-C-24-methyltransferase 1 (LOC_OS07G10600.1) = any of Sspon.07G0001360-1A, Sspon.02G0022480-4D, Sspon.02G0022480-3C

9. 5-dehydro episterol+NADPH->24-methylenecholesterol+NADP+
5-dehydro episterol + NADPH -> 24-methylenecholesterol + NADP+
Location: cytosol
Enzyme or catalyst: Sspon.04G0026120-2D, 7-dehydrocholesterol reductase activity (EC 1.3.1.21)

Genes (21): Sspon.01G0002050-1A, Sspon.01G0002050-2B, Sspon.01G0002050-3C, Sspon.01G0002050-4D, Sspon.01G0022540-2D, Sspon.01G0022550-1A, Sspon.01G0022570-1A, Sspon.01G0030500-1P, Sspon.02G0018900-3C, Sspon.02G0018900-4D, Sspon.02G0022480-3C, Sspon.02G0022480-4D, Sspon.03G0018170-1P, Sspon.03G0018170-1T, Sspon.03G0018170-2B, Sspon.03G0018170-3C, Sspon.03G0018170-3T, Sspon.04G0026120-2D, Sspon.06G0015790-2C, Sspon.06G0015820-1A, Sspon.07G0001360-1A